Organism: Spirodela polyrhiza
Source: MapMan bin assignment (PLAZA 5.0)

Telomerase ribonucleoprotein complex (3):
Spipo23G0041500, Spipo30G0008500, Spipo4G0015300

Integrity maintenance complex (3):
Spipo4G0071300, Spipo6G0049100, Spipo1G0114600

Telomeric dsDNA-binding protein (7):
Spipo0G0061000, Spipo16G0039400, Spipo2G0122400, Spipo6G0072200, Spipo0G0024600, Spipo23G0015600, Spipo4G0001500

MapMan bin: Cell cycle organisation > DNA replication > telomere replication
Identifier: 13.2.5
Parent bin: Cell cycle organisation > DNA replication
Child terms with annotated genes: Cell cycle organisation > DNA replication > telomere replication > telomerase ribonucleoprotein complex (3); Cell cycle organisation > DNA replication > telomere replication > telomere integrity maintenance complex (3); Cell cycle organisation > DNA replication > telomere replication > telomeric dsDNA-binding protein (7)
